EMBL GEMs Methylomonas methanica MC09: Valine, leucine, and isoleucine metabolism
Organism: Methylomonas methanica MC09
16 reactions and 14 genes.
The model file names no subsystems; reactions are grouped by the subsystem or pathway that their identifiers have in BiGG, VMH, KEGG or MetaCyc, so a group may be only a fragment of its pathway.

1. Acetolactate synthase, EC 2.2.1.6
   H+ + 2 Pyruvate → (S)-2-Acetolactate + CO2  (cytosol)
   Genes: WP_013817656.1 and WP_013817657.1

2. Ketol-acid reductoisomerase (2,3-dihydroxy-3-methylbutanoate), EC 1.1.1.86
   (R)-2,3-Dihydroxy-3-methylbutanoate + NADP+ ⇌ (S)-2-Acetolactate + H+ + NADPH  (cytosol)
   Genes: WP_013817655.1

3. Dihydroxy-acid dehydratase (2,3-dihydroxy-3-methylbutanoate), EC 4.2.1.9
   (R)-2,3-Dihydroxy-3-methylbutanoate → 3-Methyl-2-oxobutanoate + H2O  (cytosol)
   Genes: WP_013819186.1

4. 2-isopropylmalate synthase, EC 2.3.3.13
   3-Methyl-2-oxobutanoate + Acetyl-CoA + H2O → 3-Carboxy-3-hydroxy-4-methylpentanoate + CoA + H+  (cytosol)
   Genes: WP_013817602.1 or WP_013818762.1 or WP_041365016.1

5. 2-isopropylmalate hydratase, EC 4.2.1.33
   2-Isopropylmaleate + H2O ⇌ 3-Carboxy-3-hydroxy-4-methylpentanoate  (cytosol)
   Genes: WP_013820589.1 and WP_013820590.1

6. Valine transaminase, EC 2.6.1.6
   2-Oxoglutarate + L-Valine ⇌ 3-Methyl-2-oxobutanoate + L-Glutamate  (cytosol)
   Genes: WP_013818752.1 or WP_041364244.1

7. Isoleucine transaminase, EC 2.6.1.42
   2-Oxoglutarate + L-Isoleucine ⇌ (S)-3-Methyl-2-oxopentanoate + L-Glutamate  (cytosol)
   Genes: WP_013818752.1 or WP_041364244.1

8. Leucine transaminase, EC 2.6.1.67
   2-Oxoglutarate + L-Leucine ⇌ 4-Methyl-2-oxopentanoate + L-Glutamate  (cytosol)
   Genes: WP_013818752.1

9. Leucine transaminase (irreversible), EC 2.6.1.67
   4-Methyl-2-oxopentanoate + L-Glutamate → 2-Oxoglutarate + L-Leucine  (cytosol)
   Genes: WP_041364244.1

10. 3-isopropylmalate dehydrogenase, EC 1.1.1.85
   3-Carboxy-2-hydroxy-4-methylpentanoate + NAD+ → 3-Carboxy-4-methyl-2-oxopentanoate + H+ + NADH  (cytosol)
   Genes: WP_013817575.1 or WP_013820591.1

11. 2-Oxo-4-methyl-3-carboxypentanoate decarboxylation, EC 1.1.1.85
   3-Carboxy-4-methyl-2-oxopentanoate + H+ → 4-Methyl-2-oxopentanoate + CO2  (cytosol)
   Genes: none (spontaneous)

12. 3-isopropylmalate dehydratase, EC 4.2.1.33
   3-Carboxy-2-hydroxy-4-methylpentanoate ⇌ 2-Isopropylmaleate + H2O  (cytosol)
   Genes: WP_013820589.1 and WP_013820590.1

13. L-threonine deaminase, EC 4.3.1.19
   L-Threonine → 2-Oxobutanoate + Ammonium  (cytosol)
   Genes: WP_013817834.1

14. 2-aceto-2-hydroxybutanoate synthase, EC 2.2.1.6
   2-Oxobutanoate + H+ + Pyruvate → (S)-2-Aceto-2-hydroxybutanoate + CO2  (cytosol)
   Genes: WP_013817656.1 and WP_013817657.1

15. Ketol-acid reductoisomerase (2-Acetolactate), EC 1.1.1.86
   (S)-2-Aceto-2-hydroxybutanoate + H+ + NADPH ⇌ (R)-2,3-Dihydroxy-3-methylpentanoate + NADP+  (cytosol)
   Genes: WP_013817655.1

16. Dihydroxy-acid dehydratase (2,3-dihydroxy-3-methylpentanoate), EC 4.2.1.9
   (R)-2,3-Dihydroxy-3-methylpentanoate → (S)-3-Methyl-2-oxopentanoate + H2O  (cytosol)
   Genes: WP_013819186.1